Neisseria meningitidis 12-176
=============================

Carbohydrate-active enzymes of this genome, by CAZy family (locus or protein name [GenBank protein]).
Taxonomy ID: 487
Lineage: cellular organisms; Bacteria; Pseudomonadati; Pseudomonadota; Betaproteobacteria; Neisseriales; Neisseriaceae; Neisseria
Glycoside Hydrolases (GH) in 9 proteins; GlycosylTransferases (GT) in 22 proteins; Carbohydrate Esterases (CE) in 1 proteins; Carbohydrate-Binding Modules (CBM) in 3 proteins

GH3
  CCD86_00925 [QEN69063.1]
GH23
  CCD86_12180 [QEN70857.1]
  CCD86_06165 [QEN69909.1]
GH23+CBM50+CBM50
  CCD86_05195 [QEN69760.1]
GH65
  CCD86_08420 [QEN70254.1]
GH102
  CCD86_10615 [QEN71048.1]
GH103
  CCD86_05090 [QEN69740.1]
GH108
  CCD86_03775 [QEN69524.1]
GHnc
  CCD86_09225 [QEN70384.1]
GT2
  CCD86_07570 [QEN70117.1]
  CCD86_12295 [QEN70877.1]
GT4
  CCD86_00580 [QEN69004.1]
  CCD86_09495 [QEN70434.1]
  CCD86_11595 [QEN71058.1]
  CCD86_00575 [QEN69003.1]
  CCD86_07575 [QEN70118.1]
GT4+GT97
  CCD86_10355 [QEN70576.1]
GT9
  CCD86_10805 [QEN70646.1]
  CCD86_06565 [QEN69973.1]
GT19
  CCD86_09635 [QEN70452.1]
GT25
  CCD86_12300 [QEN70878.1]
  CCD86_12310 [QEN70880.1]
GT28
  CCD86_08215 [QEN70226.1]
GT30
  CCD86_10695 [QEN70627.1]
GT51
  CCD86_00655 [QEN69017.1]
  CCD86_08635 [QEN70294.1]
GT52
  CCD86_03165 [QEN69428.1]
GT104
  CCD86_03270 [QEN70945.1]
GT107+GT107
  CCD86_10310 [QEN70568.1]
GT119
  CCD86_08220 [QEN71025.1]
CE11
  CCD86_10680 [QEN70625.1]
CBM50
  CCD86_10135 [QEN70542.1]
CBM50+CBM50
  CCD86_06310 [QEN69931.1]